Organism: Vaccinium macrocarpon
Source: MapMan bin assignment (PLAZA 5.0)

Genes assigned to this bin (1):
- vmacro21201

MapMan bin: Cytoskeleton organisation > microfilament network > actin polymerisation > actin capping protein heterodimer > component beta
Identifier: 20.2.2.7.2
Parent bin: Cytoskeleton organisation > microfilament network > actin polymerisation > actin capping protein heterodimer
